Protein lipoylation via endogenous pathway in Tropilaelaps mercedesae

Class: Protein modification. Proteins placed by automatic annotation (unreviewed entries).

Sub-pathway: protein N(6)-(lipoyl)lysine from octanoyl-[acyl-carrier-protein]
Step 1 of 2: lipoyl(octanoyl) transferase (EC 2.3.1.181). Genes: BIW11_06459 (A0A1V9XXZ6)
  octanoyl-[ACP] + L-lysyl-[protein] = N(6)-octanoyl-L-lysyl-[protein] + holo-[ACP] + H(+) [RHEA:17665]
Step 2 of 2: lipoyl synthase (EC 2.8.1.8). Genes: BIW11_04402 (A0A1V9X7K2)
  [[Fe-S] cluster scaffold protein carrying a second [4Fe-4S](2+) cluster] + N(6)-octanoyl-L-lysyl-[protein] + 2 oxidized [2Fe-2S]-[ferredoxin] + 2 S-adenosyl-L-methionine + 4 H(+) = [[Fe-S] cluster scaffold protein] + N(6)-[(R)-dihydrolipoyl]-L-lysyl-[protein] + 4 Fe(3+) + 2 hydrogen sulfide + 2 5'-deoxyadenosine + 2 L-methionine + 2 reduced [2Fe-2S]-[ferredoxin] [RHEA:16585]
